L-alanine degradation via dehydrogenase pathway in Peribacillus glennii

Class: Amino-acid degradation. Proteins placed by automatic annotation (unreviewed entries).

Sub-pathway: NH(3) and pyruvate from L-alanine
Step 1 of 1: alanine dehydrogenase (EC 1.4.1.1). Genes: ald (D0466_15560, A0A372L9J8), ald (D0466_00420, A0A372LK79)
  L-alanine + NAD(+) + H2O = pyruvate + NH4(+) + NADH + H(+) [RHEA:18405]
